ABC transporters - Candidatus Sulfuricurvum sp. RIFRC-1
KEGG pathway sulr02010
Organism: Candidatus Sulfuricurvum sp. RIFRC-1 (Prokaryotes > Bacteria > Campylobacterota > Sulfuricurvum)
The steps and any description are KEGG's general ones. This genome's genes are matched to them by orthology.
Class: Environmental Information Processing > Membrane transport

Interactions and regulation (reference wiring, genes placed by orthology)
- Orthophosphate is linked to the complex of B649_00070 [pstB] + B649_00075 [pstA] + B649_00080 [pstC] + B649_00105 [pstS] (relation type not given).
- Nitrate/Nitrite/Cyanate is linked to the complex of B649_07095 [nrtC] + B649_07090 [nrtB] + B649_07085 [nrtA] (relation type not given).
- Molybdate is linked to the complex of B649_04905 [modC] + B649_04910 [modB] + B649_04930 [modA] (relation type not given).
- Lipoprotein is linked to the complex of B649_01020 [lolD] + B649_06265 [lolC_E_F] (relation type not given).
- Lipopolysaccharide is linked to the complex of B649_07355 [lptB] + B649_09180 [lptG] + B649_04625 [lptF] (relation type not given).
- Phospholipid is linked to the complex of B649_07790 [mlaF]/B649_08980 [mlaF] + B649_04145 [mlaE]/B649_08975 [mlaE] + B649_01520 [mlaD]/B649_08985 [mlaD] (relation type not given).
- Zinc cation is linked to the complex of B649_11610 [znuC] + B649_11605 [znuB] + B649_11615 [znuA] (relation type not given).
- AI-2/D-Ribose/D-Xylose is linked to B649_06010 [rbsB] (relation type not given).

Genes
- B649_07085: hypothetical protein [K15576]
- B649_07090: hypothetical protein [K15577]
- B649_07095: hypothetical protein [K15578; EC 7.3.2.4]
- B649_04930: hypothetical protein [K02020]
- B649_04910: hypothetical protein [K02018]
- B649_04905: hypothetical protein [K02017; EC 7.3.2.5]
- B649_01520: mammalian cell entry related domain-containing protein [K02067]
- B649_08985: hypothetical protein [K02067]
- B649_04145: hypothetical protein [K02066]
- B649_08975: hypothetical protein [K02066]
- B649_07790: hypothetical protein [K02065]
- B649_08980: hypothetical protein [K02065]
- B649_06010: hypothetical protein [K10439]
- B649_00105: hypothetical protein [K02040]
- B649_00080: phosphate ABC transporter [K02037]
- B649_00075: phosphate ABC transporter [K02038]
- B649_00070: phosphate ABC transporter ATP-binding protein [K02036; EC 7.3.2.1]
- B649_11615: periplasmic solute binding protein [K09815]
- B649_11605: ABC-3 protein [K09816]
- B649_11610: ABC transporter-like protein [K09817; EC 7.2.2.20]
- B649_06265: hypothetical protein [K09808]
- B649_01020: hypothetical protein [K09810; EC 7.6.2.-]
- B649_04625: hypothetical protein [K07091]
- B649_09180: hypothetical protein [K11720]
- B649_07355: ABC transporter-like protein [K06861; EC 7.5.2.5]
- B649_03865: cell division protein FtsX [K09811]
- B649_03870: ABC transporter-like protein [K09812]
- B649_07470: ABC transporter-like protein [K11085; EC 7.5.2.6]
- B649_05465: hypothetical protein [K11004]
- B649_03945: hypothetical protein [K12541]
- B649_07405: ABC transporter ATP-binding and permease components [K12541]
